L-phenylalanine biosynthesis in Gloeobacter violaceus PCC 7421

Class: Amino-acid biosynthesis. Proteins placed by automatic annotation (unreviewed entries).

Sub-pathway: phenylpyruvate from prephenate
Step 1 of 1: prephenate dehydratase (EC 4.2.1.51). Genes: gll0524 (Q7NN89)
  prephenate + H(+) = 3-phenylpyruvate + CO2 + H2O [RHEA:21648]
